Ribosome - Candidatus Methanomassiliicoccus intestinalis Issoire-Mx1
KEGG pathway mer03010
Organism: Candidatus Methanomassiliicoccus intestinalis Issoire-Mx1 (Prokaryotes > Archaea > Thermoplasmatota > Methanomassiliicoccus)
The steps and any description are KEGG's general ones. This genome's genes are matched to them by orthology.
Class: Genetic Information Processing > Translation

Genes
rps2P (MMINT_01620): 30S ribosomal protein S2 [K02967]
rps3p (MMINT_04380): 30S ribosomal protein S3P [K02982]
rps4p (MMINT_07520): 30S ribosomal protein S4P [K02986]
rps5p (MMINT_04530): 30S ribosomal protein S5P [K02988]
MMINT_14710: 30S ribosomal protein S7P [K02992]
rps8p (MMINT_04480): 30S ribosomal protein S8P [K02994]
rps9p (MMINT_16620): 30S ribosomal protein S9P [K02996]
rps10p (MMINT_14680): 30S ribosomal protein S10P [K02946]
rps11p (MMINT_07530): 30S ribosomal protein S11P [K02948]
rps12P (MMINT_14720): 30S ribosomal protein S12P [K02950]
rps13p (MMINT_07510): 30S ribosomal protein S13P [K02952]
rps14P (MMINT_04470): 30S ribosomal protein S14P [K02954]
rps15p (MMINT_02740): 30S ribosomal protein S15P [K02956]
MMINT_04420: archaeal ribosomal protein S17P [K02961]
rps19p (MMINT_04360): 30S ribosomal protein S19P [K02965]
MMINT_03180: 30S ribosomal protein S3Ae [K02984]
MMINT_04450: 30S ribosomal protein S4e [K02987]
MMINT_18150: 30S ribosomal protein S6e [K02991]
MMINT_04920: 30S ribosomal protein S8e [K02995]
rps17E (MMINT_01260): 30S ribosomal protein S17e [K02962]
MMINT_11410: 30S ribosomal protein S19e [K02966]
rps24e (MMINT_07130): 30S ribosomal protein S24e [K02974]
rps27e (MMINT_05600): 30S ribosomal protein S27e [K02978]
MMINT_07140: 30S ribosomal protein S27ae [K02977]
rps28e (MMINT_19200): 30S ribosomal protein S28e [K02979]
rpl1P (MMINT_00150): 50S ribosomal protein L1P [K02863]
rpl2p (MMINT_04350): 50S ribosomal protein L2P [K02886]
rpl3p (MMINT_04320): 50S ribosomal protein L3P [K02906]
rpl5p (MMINT_04460): 50S ribosomal protein L5P [K02931]
rpl6p (MMINT_04490): 50S ribosomal protein L6P [K02933]
rplP0 (MMINT_00160): acidic ribosomal protein P0 [K02864]
rpl11p (MMINT_17370): 50S ribosomal protein L11P [K02867]
rpl12p (MMINT_00170): 50S ribosomal protein L12P [K02869]
MMINT_16610: 50S ribosomal protein L13 [K02871]
rpl14p (MMINT_04430): 50S ribosomal protein L14P [K02874]
rpl15p (MMINT_04550): 50S ribosomal protein L15P [K02876]
rpl18p (MMINT_04520): 50S ribosomal protein L18P [K02881]
MMINT_04370: ribosomal protein L22(archaeal)/L17(eukaryotic/archaeal) [K02890]
MMINT_04340: 50S ribosomal protein L23P [K02892]
rpl24p (MMINT_04440): 50S ribosomal protein L24P [K02895]
MMINT_04390: 50S ribosomal protein L29P [K02904]
rpl30p (MMINT_04540): 50S ribosomal protein L30P [K02907]
rpl4lp (MMINT_04330): 50S ribosomal protein L4P [K02930]
rpl7ae (MMINT_19210): 50S ribosomal protein L7Ae [K02936]
rpl10e (MMINT_13240): 50S ribosomal protein L10e [K02866]
MMINT_15930: 50S ribosomal protein L15e [K02877]
MMINT_16605: 50S ribosomal protein L18e [K02883]
rpl19e (MMINT_04510): 50S ribosomal protein L19e [K02885]
MMINT_13750: 50S ribosomal protein L21e [K02889]
MMINT_19190: 50S ribosomal protein L24e [K02896]
MMINT_19590: LSU ribosomal protein L30e [K02908]
MMINT_11390: ribosomal protein L31e [K02910]
rpl32e (MMINT_04500): 50S ribosomal protein L32e [K02912]
rpl37e (MMINT_03375): 50S ribosomal protein L37e [K02922]
rpl37ae (MMINT_04740): 50S ribosomal protein L37Ae [K02921]
rpl39e (MMINT_11395): 50S ribosomal protein L39e [K02924]
rpl40e (MMINT_08050): 50S ribosomal protein L40e [K02927]
rpl44e (MMINT_05590): 50S ribosomal protein L44e [K02929]
MMINT_19370: Ribosomal LX protein [K02944]
MMINT_14840: 16S ribosomal RNA [K01977]
MMINT_14630: 23S ribosomal RNA [K01980]
MMINT_05460: 5S ribosomal RNA [K01985]
MMINT_10440: 5S ribosomal RNA [K01985]
